Pathway: Virion - Ebolavirus, Lyssavirus and Morbillivirus - Oncorhynchus clarkii lewisi (westslope cutthroat trout)
KEGG pathway ocla03265
Organism: Oncorhynchus clarkii lewisi (westslope cutthroat trout) (Eukaryotes > Animals > Fishes > other Teleostei)
Projected from a reference pathway through KEGG orthologs, so not all of it need apply to this organism.
Class: Genetic Information Processing > Information processing in viruses

Genes:
- 139399602: membrane cofactor protein [K04007]
- 139373292: neural cell adhesion molecule 2-like isoform X1 [K06491]
- 139382193: neural cell adhesion molecule 1-like isoform X1 [K06491]
- ncam1b (139386169): neural cell adhesion molecule 1b isoform X1 [K06491]
- ncam3 (139390607): neural cell adhesion molecule 1 isoform X1 [K06491]
- ncam2a (139413128): neural cell adhesion molecule 2-like isoform X1 [K06491]
- 139418157: neural cell adhesion molecule 1-like isoform X1 [K06491]
- 139423206: neural cell adhesion molecule 1-like isoform X1 [K06491]
- 139423363: neural cell adhesion molecule 1-like [K06491]
- 139376225: nectin-4-like isoform X1 [K06593]
- 139378957: nectin-4-like isoform X1 [K06593]
- 139386996: nectin-4-like isoform X1 [K06593]
- 139416071: nectin-4-like [K06593]
